MapMan bin: Cell cycle organisation > DNA replication > preinitiation > MCM replicative DNA helicase complex > component MCM6
Species: Populus trichocarpa
Database: MapMan bin assignment (PLAZA 5.0)
Identifier: 13.2.1.2.5
Parent bin: Cell cycle organisation > DNA replication > preinitiation > MCM replicative DNA helicase complex

Genes assigned to this bin (1):
- LOC7491459 (DNA replication licensing factor MCM6)
